Arginine and proline metabolism in Marivita cryptomonadis CL SK44
Subsystem of EMBL GEMs Marivita cryptomonadis CL SK44, a genome-scale metabolic model of Marivita cryptomonadis CL SK44. It holds 41 reactions and 36 genes.
The model file names no subsystems; reactions are grouped by the subsystem or pathway that their identifiers have in BiGG, VMH, KEGG or MetaCyc, so a group may be only a fragment of its pathway.

reaction | equation | compartment | EC | gene rule | PMID
Acetylornithine deacetylase | N2-Acetyl-L-ornithine + H2O -> Acetate + Ornithine | cytosol | 3.5.1.16 | argE | -
Ornithine carbamoyltransferase | Carbamoyl phosphate + Ornithine <-> L-Citrulline + H+ + Phosphate | cytosol | 2.1.3.3 | argF | -
Argininosuccinate synthase | L-Aspartate + ATP + L-Citrulline -> AMP + N(omega)-(L-Arginino)succinate + H+ + Diphosphate | cytosol | 6.3.4.5 | MCRY_RS00535 | -
Argininosuccinate lyase | N(omega)-(L-Arginino)succinate <-> L-Arginine + Fumarate | cytosol | 4.3.2.1 | argH or argH | -
Arginine decarboxylase | L-Arginine + H+ -> Agmatine + CO2 | cytosol | 4.1.1.19 | MCRY_RS16595 | -
Agmatinase | Agmatine + H2O -> Putrescine + Urea | cytosol | 3.5.3.11 | MCRY_RS06145 or speB | -
Putrescine Transaminase | 2-Oxoglutarate + Putrescine -> 4-Aminobutanal + L-Glutamate | cytosol | 2.6.1.82 | - | -
Aminobutyraldehyde dehydrogenase | 4-Aminobutanal + H2O + NAD+ -> 4-Aminobutanoate + 2 H+ + NADH | cytosol | 1.2.1.3 | MCRY_RS17645 | -
4-aminobutyrate transaminase | 4-Aminobutanoate + 2-Oxoglutarate -> L-Glutamate + Succinic semialdehyde | cytosol | 2.6.1.19 | pbfA or MCRY_RS04575 or MCRY_RS06665 | -
N-acetylglutamate synthase | Acetyl-CoA + L-Glutamate -> N-Acetyl-L-glutamate + CoA + H+ | cytosol | 2.3.1.1 | argJ | -
Acetylglutamate kinase | N-Acetyl-L-glutamate + ATP -> N-Acetyl-L-glutamyl 5-phosphate + ADP | cytosol | 2.7.2.8 | argB | -
N-acetyl-g-glutamyl-phosphate reductase | N-Acetyl-L-glutamate 5-semialdehyde + NADP+ + Phosphate <-> N-Acetyl-L-glutamyl 5-phosphate + H+ + NADPH | cytosol | 1.2.1.38 | - | -
Acetylornithine transaminase | N2-Acetyl-L-ornithine + 2-Oxoglutarate <-> N-Acetyl-L-glutamate 5-semialdehyde + L-Glutamate | cytosol | 2.6.1.11 | MCRY_RS04575 | -
N-acetylornithine deacetylase | N-Acetyl-L-glutamate 5-semialdehyde + H2O -> Acetate + L-Glutamate 5-semialdehyde | cytosol | - | argE | -
L-glutamate 5-semialdehyde dehydratase (spontaneous) | L-Glutamate 5-semialdehyde -> 1-Pyrroline-5-carboxylate + H+ + H2O | cytosol | - | none (spontaneous) | -
1-pyrroline-5-carboxylate dehydrogenase | 1-Pyrroline-5-carboxylate + 2 H2O + NAD+ -> L-Glutamate + H+ + NADH | cytosol | 1.5.1.12 | putA | -
Glutamate 5-kinase | ATP + L-Glutamate -> ADP + L-Glutamate 5-phosphate | cytosol | 2.7.2.11 | proB | -
Glutamate-5-semialdehyde dehydrogenase | L-Glutamate 5-phosphate + H+ + NADPH -> L-Glutamate 5-semialdehyde + NADP+ + Phosphate | cytosol | 1.2.1.41 | MCRY_RS14410 | -
2-keto-4-methylthiobutyrate transamination | L-Glutamate + 2-keto-4-methylthiobutyrate -> 2-Oxoglutarate + L-Methionine | cytosol | 2.6.1.5, 2.6.1.57 | MCRY_RS18645 | -
Ornithine transaminase | 2-Oxoglutarate + Ornithine -> L-Glutamate + L-Glutamate 5-semialdehyde | cytosol | 2.6.1.13 | MCRY_RS04575 | -
Succinylornithine transaminase | 2-Oxoglutarate + N2-Succinyl-L-ornithine -> L-Glutamate + N2-Succinyl-L-glutamate 5-semialdehyde | cytosol | 2.6.1.81 | MCRY_RS04575 | -
Succinylglutamic semialdehyde dehydrogenase | H2O + NAD+ + N2-Succinyl-L-glutamate 5-semialdehyde -> 2 H+ + NADH + N2-Succinyl-L-glutamate | cytosol | 1.2.1.71 | - | -
Succinylglutamate desuccinylase | H2O + N2-Succinyl-L-glutamate -> L-Glutamate + Succinate | cytosol | 3.5.1.96 | - | -
Pyrroline-5-carboxylate reductase | 1-Pyrroline-5-carboxylate + 2 H+ + NADPH -> NADP+ + L-Proline | cytosol | 1.5.1.2 | proC | -
Proline dehydrogenase | FAD + L-Proline -> 1-Pyrroline-5-carboxylate + FADH2 + H+ | cytosol | 1.5.99.8 | putA | -
Succinate-semialdehyde dehydrogenase (NAD) | H2O + NAD+ + Succinic semialdehyde -> 2 H+ + NADH + Succinate | cytosol | 1.2.1.24 | phnY or MCRY_RS01560 or MCRY_RS11555 or MCRY_RS13485 | -
Succinate-semialdehyde dehydrogenase (NADP) | H2O + NADP+ + Succinic semialdehyde -> 2 H+ + NADPH + Succinate | cytosol | 1.2.1.79 | phnY or MCRY_RS01560 or MCRY_RS05660 or MCRY_RS13485 or MCRY_RS18395 | -
L Arginine pyruvate transaminase | L-Arginine + Pyruvate <-> L-Alanine + 2-Oxoarginine | cytosol | 2.6.1.84 | MCRY_RS11840 | -
Oxoarginine decarboxylase | H+ + 2-Oxoarginine -> CO2 + 4-Guanidinobutanal | cytosol | 4.1.1.75 | MCRY_RS09325 | -
4 Guanidinobutanoate | H2O + NAD+ + 4-Guanidinobutanal -> 2 H+ + NADH + 4 Guanidinobutanoate | cytosol | 1.2.1.54 | - | -
4-Guanidinobutanoate amidinohydrolase | H2O + 4 Guanidinobutanoate -> 4-Aminobutanoate + Urea | cytosol | 3.5.3.7 | speB | -
Arginine succinyltransferase | L-Arginine + Succinyl-CoA -> CoA + H+ + N2-Succinyl-L-arginine | cytosol | 2.3.1.109 | - | -
Succinylarginine dihydrolase | 2 H+ + 2 H2O + N2-Succinyl-L-arginine -> CO2 + 2 Ammonium + N2-Succinyl-L-ornithine | cytosol | 3.5.3.23 | MCRY_RS04575 | -
Ornithine cyclodeaminase | Ornithine -> Ammonium + L-Proline | cytosol | 4.3.1.12 | bhcD or MCRY_RS14330 | -
Ornithine Decarboxylase | H+ + Ornithine -> CO2 + Putrescine | cytosol | 4.1.1.17 | MCRY_RS09195 | -
Aminopeptidase (pro-gly) | H2O + L-Prolinylglycine -> Glycine + L-Proline | cytosol | - | pepN or MCRY_RS12400 or MCRY_RS16710 | -
Carbamoyl-phosphate synthase (glutamine-hydrolysing) | 2 ATP + L-Glutamine + H2O + Bicarbonate -> 2 ADP + Carbamoyl phosphate + L-Glutamate + 2 H+ + Phosphate | cytosol | 6.3.5.5 | carA or carB or (carA and carB) | -
5-methylthioribose kinase | 5-Methylthio-D-ribose + ATP -> ADP + H+ + 5-Methylthio-5-deoxy-D-ribose 1-phosphate | cytosol | 2.7.1.100 | mtnK | -
5-methylthioribose-1-phosphate isomerase | 5-Methylthio-5-deoxy-D-ribose 1-phosphate <-> 5-Methylthio-5-deoxy-D-ribulose 1-phosphate | cytosol | 5.3.1.23 | mtnK or mtnA | -
5-Methylthio-5-deoxy-D-ribulose 1-phosphate dehydratase | 5-Methylthio-5-deoxy-D-ribulose 1-phosphate -> H2O + 2,3-diketo-5-methylthio-1-phosphopentane | cytosol | 4.2.1.109 | - | -
2,3-diketo-5-methylthio-1-phosphopentane degradation reaction | H2O + O2 + 2,3-diketo-5-methylthio-1-phosphopentane -> Formate + 2 H+ + Phosphate + 2-keto-4-methylthiobutyrate | cytosol | - | - | -